Pathway: Thiamine metabolism - Setaria italica (foxtail millet)
KEGG pathway sita00730
Organism: Setaria italica (foxtail millet) (Eukaryotes > Plants > Monocots > Grass family)
The steps and any description are KEGG's general ones. This genome's genes are matched to them by orthology.
Class: Metabolism > Metabolism of cofactors and vitamins

## Thiamine biosynthesis, plants, AIR (+ NAD+) => TMP/thiamine/TPP (module M00897, complete in this genome)
Step 1: Glycine + NAD+ => ADP-5-ethyl-4-methylthiazole-2-carboxylate. NAD+ + Glycine + [Protein]-L-cysteine <=> ADP-5-ethyl-4-methylthiazole-2-carboxylate + Nicotinamide + [Protein]-dehydroalanine + 3 H2O (R10685, EC 2.4.2.60). Catalysed by cysteine-dependent adenosine diphosphate thiazole synthase: 101752840, 101774400.
Step 2: ADP-5-ethyl-4-methylthiazole-2-carboxylate => 2-(2-Carboxy-4-methylthiazol-5-yl)ethyl phosphate. Reaction R10711. No gene is listed for this step.
Step 3: New starting compound: Aminoimidazole ribotide => 4-Amino-2-methyl-5-(phosphooxymethyl)pyrimidine. Aminoimidazole ribotide + S-Adenosyl-L-methionine <=> 4-Amino-2-methyl-5-(phosphooxymethyl)pyrimidine + 5'-Deoxyadenosine + L-Methionine + Formate + CO (R03472, EC 4.1.99.17). Catalysed by phosphomethylpyrimidine synthase: 101761078.
Step 4: 4-Amino-2-methyl-5-(phosphooxymethyl)pyrimidine => 4-Amino-5-hydroxymethyl-2-methylpyrimidine diphosphate. ATP + 4-Amino-2-methyl-5-(phosphooxymethyl)pyrimidine <=> ADP + 4-Amino-5-hydroxymethyl-2-methylpyrimidine diphosphate (R04509, EC 2.7.4.7). Catalysed by hydroxymethylpyrimidine kinase / phosphomethylpyrimidine kinase / thiamine-phosphate diphosphorylase: 101753596.
Step 5: 4-Amino-5-hydroxymethyl-2-methylpyrimidine diphosphate + 2-(2-Carboxy-4-methylthiazol-5-yl)ethyl phosphate => Thiamin monophosphate. 4-Amino-5-hydroxymethyl-2-methylpyrimidine diphosphate + 2-(2-Carboxy-4-methylthiazol-5-yl)ethyl phosphate <=> Thiamin monophosphate + Diphosphate + CO2 (R10712, EC 2.5.1.3). Catalysed by hydroxymethylpyrimidine kinase / phosphomethylpyrimidine kinase / thiamine-phosphate diphosphorylase: 101753596.
Step 6: Thiamin monophosphate => Thiamine. Thiamin monophosphate + H2O <=> Thiamine + Orthophosphate (R02135, EC 3.1.3.100). Catalysed by ribosome biogenesis GTPase / thiamine phosphate phosphatase: 101758312; thiamine phosphate phosphatase / amino-HMP aminohydrolase: 101769001.
Step 7: Thiamine => Thiamin diphosphate. ATP + Thiamine <=> AMP + Thiamin diphosphate (R00619, EC 2.7.6.2). Catalysed by thiamine pyrophosphokinase: 101764298, 101782163.

## Thiamine salvage pathway, HMP/HET => TMP (module M00899, complete in this genome)
Step 1: 5-(2-Hydroxyethyl)-4-methylthiazole => 4-Methyl-5-(2-phosphooxyethyl)thiazole. ATP + 5-(2-Hydroxyethyl)-4-methylthiazole <=> ADP + 4-Methyl-5-(2-phosphooxyethyl)thiazole (R04448, EC 2.7.1.50). Catalysed by hydroxyethylthiazole kinase: 101786742.
Step 2: New starting compound: 4-Amino-5-hydroxymethyl-2-methylpyrimidine => 4-Amino-2-methyl-5-(phosphooxymethyl)pyrimidine. ATP + 4-Amino-5-hydroxymethyl-2-methylpyrimidine <=> ADP + 4-Amino-2-methyl-5-(phosphooxymethyl)pyrimidine (R03471, EC 2.7.1.49). Catalysed by hydroxymethylpyrimidine kinase / phosphomethylpyrimidine kinase / thiamine-phosphate diphosphorylase: 101753596.
Step 3: 4-Amino-2-methyl-5-(phosphooxymethyl)pyrimidine => 4-Amino-5-hydroxymethyl-2-methylpyrimidine diphosphate. Reaction R04509 (101753596), as in step 4 of module M00897.
Step 4: 4-Amino-5-hydroxymethyl-2-methylpyrimidine diphosphate + 4-Methyl-5-(2-phosphooxyethyl)thiazole => Thiamin monophosphate. 4-Amino-5-hydroxymethyl-2-methylpyrimidine diphosphate + 4-Methyl-5-(2-phosphooxyethyl)thiazole <=> Diphosphate + Thiamin monophosphate (R03223, EC 2.5.1.3). Catalysed by hydroxymethylpyrimidine kinase / phosphomethylpyrimidine kinase / thiamine-phosphate diphosphorylase: 101753596.

## Further reactions
Thiamin diphosphate => Thiamin monophosphate. Thiamin diphosphate + H2O <=> Thiamin monophosphate + Orthophosphate (R00615, EC 3.6.1.15, 3.6.1.-). Catalysed by nucleoside-triphosphatase: 101782829; ribosome biogenesis GTPase / thiamine phosphate phosphatase: 101758312.
Thiamin diphosphate => Thiamin triphosphate. Thiamin diphosphate + ADP <=> Thiamin triphosphate + AMP (R11319, EC 2.7.4.3). Catalysed by adenylate kinase: 101753887, 101763558, 101771045, 101776658, 101784185, 101785067.
N-Formyl-4-amino-5-aminomethyl-2-methylpyrimidine => 4-Amino-5-aminomethyl-2-methylpyrimidine. N-Formyl-4-amino-5-aminomethyl-2-methylpyrimidine + H2O <=> 4-Amino-5-aminomethyl-2-methylpyrimidine + Formate (R11313, EC 3.5.1.-). Catalysed by formylaminopyrimidine deformylase / aminopyrimidine aminohydrolase: 101754590.
4-Amino-5-aminomethyl-2-methylpyrimidine => 4-Amino-5-hydroxymethyl-2-methylpyrimidine. 4-Amino-5-aminomethyl-2-methylpyrimidine + H2O <=> 4-Amino-5-hydroxymethyl-2-methylpyrimidine + Ammonia (R09993, EC 3.5.99.-). Catalysed by formylaminopyrimidine deformylase / aminopyrimidine aminohydrolase: 101754590; thiamine phosphate phosphatase / amino-HMP aminohydrolase: 101769001.
D-Glyceraldehyde 3-phosphate + Pyruvate => 1-Deoxy-D-xylulose 5-phosphate. Pyruvate + D-Glyceraldehyde 3-phosphate <=> 1-Deoxy-D-xylulose 5-phosphate + CO2 (R05636, EC 2.2.1.7). Catalysed by 1-deoxy-D-xylulose-5-phosphate synthase: 101752673, 101755270, 101761672.
[Enzyme]-cysteine + L-Cysteine => [Enzyme]-S-sulfanylcysteine. [Enzyme]-cysteine + L-Cysteine <=> [Enzyme]-S-sulfanylcysteine + L-Alanine (R07460, EC 2.8.1.7). Catalysed by cysteine desulfurase: 101757646, 101779070.

## Compounds on the reference map, across all species
NAD+; Pyridoxal phosphate; Pyruvate; Glycine; Thiamin diphosphate; L-Tyrosine; L-Cysteine; D-Glyceraldehyde 3-phosphate; Thiamine; Thiamin monophosphate; 4-Amino-5-hydroxymethyl-2-methylpyrimidine; Thiamine acetic acid; Thiamin triphosphate; Aminoimidazole ribotide; 5-(2-Hydroxyethyl)-4-methylthiazole; 4-Methyl-5-(2-phosphooxyethyl)thiazole; 4-Amino-2-methyl-5-(phosphooxymethyl)pyrimidine; 4-Amino-5-hydroxymethyl-2-methylpyrimidine diphosphate; Thiamine aldehyde; 1-Deoxy-D-xylulose 5-phosphate; Iminoglycine; Sulfur-carrier protein; [Enzyme]-cysteine; [Enzyme]-S-sulfanylcysteine; Adenylyl-[sulfur-carrier protein]; Thiocarboxy-[sulfur-carrier protein]; N-Formyl-4-amino-5-aminomethyl-2-methylpyrimidine; 2-[(2R,5Z)-2-Carboxy-4-methylthiazol-5(2H)-ylidene]ethyl phosphate; 2-(2-Carboxy-4-methylthiazol-5-yl)ethyl phosphate; 4-Amino-5-aminomethyl-2-methylpyrimidine; ADP-5-ethyl-4-methylthiazole-2-carboxylate

## Modules complete in this genome
Thiamine biosynthesis, plants, AIR (+ NAD+) => TMP/thiamine/TPP (M00897)
Thiamine salvage pathway, HMP/HET => TMP (M00899)

## Related pathways
Glycolysis / Gluconeogenesis; Purine metabolism; Glycine, serine and threonine metabolism; Cysteine and methionine metabolism; Phenylalanine, tyrosine and tryptophan biosynthesis; Vitamin B6 metabolism
